Heme biosynthesis in Gracilinema caldarium DSM 7334

Genome GCF_000219725.1 (Spirochaetota); 3 of 14 orthologous groups present.

- GlnS, Glutamyl-tRNA synthetase (COG0008; EC 6.1.1.17): SPICA_RS03320 (WP_013968124.1, 573 aa), SPICA_RS04525 (WP_013968356.1, 492 aa)
- HemN, Coproporphyrinogen III oxidase, SAM-dependent (COG0635; EC 1.3.98.3): SPICA_RS06625 (WP_013968759.1, 428 aa), SPICA_RS15795 (WP_237255877.1, 249 aa)
- FldA, Protoporphyrinogen IX dehydrogenase (menaquionone) (COG0716; EC 1.3.5.3): SPICA_RS07985 (WP_013969023.1, 180 aa), SPICA_RS11550 (WP_013969669.1, 158 aa)
Not found in this genome: HemA (COG0373), HemL (COG0001), HemB (COG0113), HemC (COG0181), HemD (COG1587), HemE (COG0407), HemF (COG0408), HemY (COG1232), HemJ (COG1981), HemH (COG0276), CysG2 (COG1648)
